glycogen degradation I

Organism: Escherichia coli Nissle 1917
Source: ECOL316435-WGSCyc 22.0 (computationally predicted pathway/genome database)

Identifier: GLYCOCAT-PWY
Synonyms: glycogen catabolism
Pathway class: Glycogen Degradation
Evidence: computational

Steps:
1. a glycogen + phosphate => an α-limit dextrin + α-D-glucose 1-phosphate (EC 2.4.1.1; GLYCOPHOSPHORYL-RXN)
   enzyme: Maltodextrin phosphorylase, encoded by GNBM-3324
   enzyme: Glycogen phosphorylase, encoded by GNBM-3345
2. an α-limit dextrin + H2O => maltotetraose + a debranched α-limit dextrin (EC 3.2.1.33; RXN0-5146)
   enzyme: Glycogen debranching enzyme, encoded by GNBM-3348
3. maltotetraose + phosphate => maltotriose + α-D-glucose 1-phosphate (EC 2.4.1.1; RXN0-5182)
   enzyme: Maltodextrin phosphorylase, encoded by GNBM-3324
   enzyme: Glycogen phosphorylase, encoded by GNBM-3345
4. maltotriose + H2O => maltose + α-D-glucose (EC 3.2.1.20; RXN0-5183)
   enzyme: Maltodextrin glucosidase, encoded by GNBM-1520
5. maltose + maltotriose => maltotetraose + β-D-glucose (EC 2.4.1.25; AMYLOMALT-RXN)
   enzyme: 4-alpha-glucanotransferase (amylomaltase), encoded by GNBM-3323
6. β-D-glucose + ATP => H+ + β-D-glucose 6-phosphate + ADP (EC 2.7.1.2; GLUCOKIN-RXN)
   enzyme: Glucokinase, ROK family, encoded by GNBM-1511
   enzyme: Glucokinase, encoded by GNBM-375
7. α-D-glucose 1-phosphate <=> α-D-glucose 6-phosphate (EC 5.4.2.2; PHOSPHOGLUCMUT-RXN)
   enzyme: Phosphoglucomutase, encoded by GNBM-1774
   follows step 3

Genes (8): GNBM-3324, GNBM-3345, GNBM-3348, GNBM-1520, GNBM-3323, GNBM-1511, GNBM-375, GNBM-1774
